Organism: Ciceribacter ferrooxidans. Proteins placed by automatic annotation (unreviewed entries).

Sub-pathway: L-seryl-tRNA(Sec) from L-serine and tRNA(Sec)
Step 1 of 1: serine--tRNA ligase (EC 6.1.1.11). Genes: serS (EUU22_05610, A0A4V1RRS4)
  tRNA(Sec) + L-serine + ATP = L-seryl-tRNA(Sec) + AMP + diphosphate + H(+) [RHEA:42580]
  tRNA(Ser) + L-serine + ATP = L-seryl-tRNA(Ser) + AMP + diphosphate + H(+) [RHEA:12292]

Pathway: selenocysteinyl-tRNA(Sec) biosynthesis (aminoacyl-trna biosynthesis) in Ciceribacter ferrooxidans.
